Odoribacter splanchnicus NCTC10825
==================================

Carbohydrate-active enzymes of this genome, by CAZy family (locus or protein name [GenBank protein]).
Taxonomy ID: 28118
Lineage: cellular organisms; Bacteria; Pseudomonadati; FCB group; Bacteroidota/Chlorobiota group; Bacteroidota; Bacteroidia; Bacteroidales; Odoribacteraceae; Odoribacter
Glycoside Hydrolases (GH) in 42 proteins; GlycosylTransferases (GT) in 49 proteins; Carbohydrate Esterases (CE) in 2 proteins; Carbohydrate-Binding Modules (CBM) in 9 proteins

GH2
  SAMEA44545918_02896 (Ebga_2) [SNV42027.1]
  SAMEA44545918_02284 (Ebga_1) [SNV38566.1]
  SAMEA44545918_03169 (LacZ) [SNV43548.1]
  SAMEA44545918_00916 (CsxA) [SNV29867.1]
GH3
  SAMEA44545918_03325 (YbbD) [SNV44480.1]
  SAMEA44545918_02913 (BglB) [SNV42104.1]
GH13
  SAMEA44545918_00292 (GlgB) [SNV25929.1]
  SAMEA44545918_00281 [SNV25854.1]
  SAMEA44545918_00282 (SusG) [SNV25859.1]
  SAMEA44545918_02840 [SNV41749.1]
GH16
  SAMEA44545918_03291 (GlcA) [SNV44288.1]
GH20
  SAMEA44545918_00250 [SNV25644.1]
  SAMEA44545918_02519 (NahB) [SNV39872.1]
  SAMEA44545918_00351 [SNV26317.1]
  SAMEA44545918_02520 (NahC) [SNV39878.1]
GH23
  SAMEA44545918_01417 (Mltd_2) [SNV32652.1]
  SAMEA44545918_02199 (MltF) [SNV38074.1]
GH23+CBM50+CBM50
  SAMEA44545918_00054 (Mltd_1) [SNV24466.1]
GH27+CBM35
  SAMEA44545918_00027 (AgaA) [SNV24319.1]
GH29
  SAMEA44545918_00998 [SNV30313.1]
  SAMEA44545918_02012 (fragment) [SNV36883.1]
GH35
  SAMEA44545918_01633 (BgA) (fragment) [SNV34046.1]
GH43
  SAMEA44545918_00167 [SNV25199.1]
  SAMEA44545918_00232 (AbnA) [SNV25548.1]
GH51
  SAMEA44545918_01884 (fragment) [SNV35961.1]
  SAMEA44545918_03485 (AbfA) [SNV45506.1]
GH57
  SAMEA44545918_00295 [SNV25947.1]
GH73+CBM50+CBM50
  SAMEA44545918_01807 (LytG) [SNV35390.1]
GH76
  SAMEA44545918_00446 [SNV26736.1]
GH92
  SAMEA44545918_03663 [SNV46491.1]
  SAMEA44545918_00299 [SNV25975.1]
GH95
  SAMEA44545918_03345 [SNV44610.1]
GH97
  SAMEA44545918_03771 [SNV47302.1]
  SAMEA44545918_03304 [SNV44365.1]
GH109
  SAMEA44545918_00075 [SNV24586.1]
GH125
  SAMEA44545918_00168 [SNV25204.1]
GH127
  SAMEA44545918_03777 [SNV47339.1]
  SAMEA44545918_03773 [SNV47313.1]
GH133
  SAMEA44545918_00293 [SNV25936.1]
GH146
  SAMEA44545918_03486 [SNV45513.1]
GH159
  SAMEA44545918_00231 [SNV25543.1]
GH171
  SAMEA44545918_03296 [SNV44321.1]
GT2
  SAMEA44545918_02554 (Arnc_2) [SNV40053.1]
  SAMEA44545918_02241 [SNV38371.1]
  SAMEA44545918_03584 (Wbbl_3) [SNV46036.1]
  SAMEA44545918_02775 (Arnc_3) [SNV41319.1]
  SAMEA44545918_03092 (Wbbl_1) [SNV43074.1]
  SAMEA44545918_03121 (Wbbl_2) [SNV43234.1]
  SAMEA44545918_02575 (HyaD) [SNV40162.1]
  SAMEA44545918_03651 (SunS) [SNV46404.1]
  SAMEA44545918_00971 [SNV30175.1]
  SAMEA44545918_02570 (PgaC) [SNV40136.1]
  SAMEA44545918_03091 (fragment) [SNV43068.1]
  SAMEA44545918_02777 (YkoT) [SNV41343.1]
  SAMEA44545918_01809 (Arnc_1) [SNV35405.1]
  SAMEA44545918_00130 (Kfoc_1) [SNV24957.1]
  SAMEA44545918_03115 [SNV43198.1]
  SAMEA44545918_03389 [SNV44901.1]
  SAMEA44545918_03089 [SNV43057.1]
  SAMEA44545918_02577 (Kfoc_2) [SNV40172.1]
GT3+GT35
  SAMEA44545918_00296 (MalP) [SNV25955.1]
GT4
  SAMEA44545918_03120 [SNV43226.1]
  SAMEA44545918_00949 [SNV30073.1]
  SAMEA44545918_02571 [SNV40143.1]
  SAMEA44545918_03648 (Glga_1) [SNV46380.1]
  SAMEA44545918_00972 (MfpsA) [SNV30181.1]
  SAMEA44545918_00126 (PimB) [SNV24929.1]
  SAMEA44545918_02574 [SNV40157.1]
  SAMEA44545918_02576 (TagE) [SNV40168.1]
  SAMEA44545918_00294 [SNV25941.1]
  SAMEA44545918_03652 (Glga_2) [SNV46413.1]
GT5
  SAMEA44545918_03217 (Glga1) (fragment) [SNV43872.1]
GT9
  SAMEA44545918_03658 (Rfaf_2) [SNV46455.1]
  SAMEA44545918_03211 (Rfaf_1) [SNV43837.1]
GT19
  SAMEA44545918_00325 (LpxB) [SNV26174.1]
GT28
  SAMEA44545918_01369 (MurG) [SNV32311.1]
GT30
  SAMEA44545918_02275 (KdtA) [SNV38533.1]
GT51
  SAMEA44545918_02831 (Mrca_2) [SNV41702.1]
  SAMEA44545918_01612 (PbpD) [SNV33934.1]
  SAMEA44545918_00887 (Mrca_1) [SNV29696.1]
GT119
  SAMEA44545918_00732 (MrdB) [SNV28343.1]
  SAMEA44545918_01370 (FtsW) [SNV32317.1]
GT121
  SAMEA44545918_03657 [SNV46448.1]
GT122
  SAMEA44545918_00128 [SNV24944.1]
GT132
  SAMEA44545918_00956 (fragment) [SNV30113.1]
GTnc
  SAMEA44545918_00950 [SNV30078.1]
  SAMEA44545918_03341 [SNV44580.1]
  SAMEA44545918_03119 [SNV43220.1]
  SAMEA44545918_03337 (IcaA) [SNV44555.1]
  SAMEA44545918_00121 [SNV24888.1]
CE11
  SAMEA44545918_01947 (LpxC) [SNV36439.1]
CE20
  SAMEA44545918_00538 [SNV27201.1]
CBM62
  SAMEA44545918_02167 [SNV37866.1]
CBMnc
  SAMEA44545918_03770 [SNV47293.1]
  SAMEA44545918_03601 [SNV46128.1]
  SAMEA44545918_02450 [SNV39489.1]
  SAMEA44545918_03602 [SNV46134.1]
  SAMEA44545918_02971 [SNV42384.1]